A KEGG organism pathway
Organism: Nitrosopumilus piranensis (Prokaryotes > Archaea > Nitrososphaerota > Nitrosopumilus)
Derived from the reference map by orthology, which does not show that the pathway is active here.
Only part of this genome's gene assignments is listed here.

[Reactions]
- Phenylpyruvate <=> L-Phenylalanine. L-Phenylalanine + 2-Oxoglutarate <=> Phenylpyruvate + L-Glutamate (R00694, EC 2.6.1.1, 2.6.1.9). Catalysed by aspartate aminotransferase: NPIRD3C_0557, NPIRD3C_1675, NPIRD3C_1728; histidinol-phosphate aminotransferase: NPIRD3C_0089.

This pathway is Phenylalanine metabolism - Nitrosopumilus piranensis.
KEGG pathway nid00360
Class: Metabolism > Amino acid metabolism
